EMBL GEMs Exiguobacterium sibiricum 255 15: Threonine and Lysine Metabolism
Organism: Exiguobacterium sibiricum 255 15
10 reactions and 11 genes.
The model file names no subsystems; reactions are grouped by the subsystem or pathway that their identifiers have in BiGG, VMH, KEGG or MetaCyc, so a group may be only a fragment of its pathway.

reaction | equation | compartment | EC | gene rule | PMID
ASAD: Aspartate-semialdehyde dehydrogenase | L-Aspartate 4-semialdehyde + Nicotinamide adenine dinucleotide phosphate + Phosphate ⇌ 4-Phospho-L-aspartate + H+ + Nicotinamide adenine dinucleotide phosphate - reduced | cytosol | 1.2.1.11 | WP_012369392.1 | -
ASPK: Aspartate kinase | L-Aspartate + ATP ⇌ 4-Phospho-L-aspartate + ADP | cytosol | 2.7.2.4 | WP_012369391.1 | -
DHDPS: Dihydrodipicolinate synthase | L-Aspartate 4-semialdehyde + Pyruvate → 2,3-Dihydrodipicolinate + H+ + 2 H2O | cytosol | - | WP_012369393.1 or WP_012370221.1 | -
DHDPRy: Dihydrodipicolinate reductase (NADPH) | 2,3-Dihydrodipicolinate + H+ + Nicotinamide adenine dinucleotide phosphate - reduced → Nicotinamide adenine dinucleotide phosphate + 2,3,4,5-Tetrahydrodipicolinate | cytosol | 1.3.1.26 | WP_012369394.1 | -
THDPS: Tetrahydrodipicolinate succinylase | H2O + Succinyl-CoA + 2,3,4,5-Tetrahydrodipicolinate → Coenzyme A + N-Succinyl-2-L-amino-6-oxoheptanedioate | cytosol | 2.3.1.117 | WP_012369395.1 | -
SDPTA: Succinyldiaminopimelate transaminase | 2-Oxoglutarate + N-Succinyl-LL-2,6-diaminoheptanedioate ⇌ L-Glutamate + N-Succinyl-2-L-amino-6-oxoheptanedioate | cytosol | 2.6.1.17 | - | -
SDPDS: Succinyl-diaminopimelate desuccinylase | H2O + N-Succinyl-LL-2,6-diaminoheptanedioate → LL-2,6-Diaminoheptanedioate + Succinate | cytosol | 3.5.1.18 | WP_012369853.1 or WP_012371137.1 or WP_012371845.1 | -
DAPE: Diaminopimelate epimerase | LL-2,6-Diaminoheptanedioate ⇌ Meso-2,6-Diaminoheptanedioate | cytosol | 5.1.1.7 | - | -
DAPDC: Diaminopimelate decarboxylase | Meso-2,6-Diaminoheptanedioate + H+ → CO2 + L-Lysine | cytosol | 4.1.1.20 | WP_012369398.1 | -
LYSDC: Lysine decarboxylase | H+ + L-Lysine → 1,5-Diaminopentane + CO2 | cytosol | 4.1.1.18 | WP_012368935.1 | -